Agrobacterium fabrum BG5
========================

Carbohydrate-active enzymes of this genome, by CAZy family (locus or protein name [GenBank protein]).
Taxonomy ID: 1176649
Lineage: cellular organisms; Bacteria; Pseudomonadati; Pseudomonadota; Alphaproteobacteria; Hyphomicrobiales; Rhizobiaceae; Rhizobium/Agrobacterium group; Agrobacterium; Agrobacterium tumefaciens complex
Glycoside Hydrolases (GH) in 48 proteins; GlycosylTransferases (GT) in 54 proteins; Carbohydrate Esterases (CE) in 4 proteins; Carbohydrate-Binding Modules (CBM) in 5 proteins

GH1
  F3P66_22020 [QRM62027.1]
GH2
  F3P66_06655 [QRM59153.1]
  F3P66_01360 [QRM58229.1]
GH3
  F3P66_05750 (NagZ) [QRM58995.1]
GH4
  F3P66_22910 [QRM62184.1]
  F3P66_22885 [QRM62179.1]
GH8
  F3P66_16050 [QRM60983.1]
GH10
  F3P66_02400 [QRM58407.1]
GH13
  F3P66_26405 [QRM62889.1]
  F3P66_02785 [QRM58471.1]
  F3P66_19145 (AmyA) [QRM61526.1]
GH15
  F3P66_23745 [QRM62330.1]
GH16
  F3P66_19860 [QRM61644.1]
  F3P66_17340 [QRM61216.1]
GH19
  F3P66_09595 [QRM59671.1]
GH20
  F3P66_01255 [QRM58211.1]
GH23
  F3P66_03700 [QRM58635.1]
  F3P66_14995 [QRM62367.1]
  F3P66_09225 [QRM60651.1]
  F3P66_03675 [QRM58631.1]
GH25
  F3P66_13345 [QRM60318.1]
  F3P66_03660 [QRM58629.1]
GH26
  F3P66_16075 [QRM60988.1]
GH28
  F3P66_15170 [QRM60829.1]
  F3P66_22410 [QRM62097.1]
GH31
  F3P66_15950 [QRM60967.1]
GH32
  F3P66_09640 [QRM59678.1]
GH33
  F3P66_25490 [QRM62718.1]
GH51
  F3P66_15050 [QRM60807.1]
GH102
  F3P66_14460 [QRM60507.1]
GH103
  F3P66_18460 [QRM61412.1]
  F3P66_01770 [QRM58300.1]
  F3P66_03655 [QRM58628.1]
  F3P66_14055 [QRM60438.1]
GH105
  F3P66_15165 [QRM60828.1]
  F3P66_22415 [QRM62098.1]
GH127
  F3P66_25430 (fragment) [QRM62708.1]
GH140
  F3P66_23625 [QRM62312.1]
GH144
  F3P66_14805 (fragment) [QRM60764.1]
GH154
  F3P66_15070 [QRM60811.1]
GHnc
  F3P66_11605 [QRM60694.1]
  F3P66_01960 [QRM58332.1]
  F3P66_17280 [QRM61206.1]
  F3P66_26240 [QRM62866.1]
GT1
  F3P66_01275 [QRM58215.1]
  F3P66_01285 [QRM58216.1]
GT2
  F3P66_19850 [QRM61643.1]
  F3P66_22655 [QRM62137.1]
  F3P66_02395 [QRM58406.1]
  F3P66_22635 [QRM62133.1]
  F3P66_19885 [QRM61649.1]
  F3P66_16085 [QRM60990.1]
  F3P66_19845 [QRM61642.1]
  F3P66_03150 [QRM58538.1]
  F3P66_02390 [QRM58405.1]
  F3P66_19875 [QRM61647.1]
  F3P66_22640 [QRM62134.1]
  F3P66_16060 (BcsA) [QRM60985.1]
  F3P66_12080 [QRM60706.1]
  F3P66_23605 [QRM62308.1]
GT2+GT4
  F3P66_22650 [QRM62136.1]
GT4
  F3P66_01320 [QRM58222.1]
  F3P66_03340 [QRM58572.1]
  F3P66_23660 [QRM62480.1]
  F3P66_17310 [QRM61211.1]
  F3P66_23620 [QRM62311.1]
  F3P66_02775 [QRM58470.1]
  F3P66_17275 [QRM61205.1]
  F3P66_08120 [QRM59421.1]
  F3P66_17320 [QRM61212.1]
  F3P66_23650 [QRM62316.1]
  F3P66_15880 [QRM60955.1]
  F3P66_23655 [QRM62317.1]
  F3P66_17260 [QRM61202.1]
  F3P66_01280 (fragment) [QRM60540.1]
GT5
  F3P66_19960 (GlgA) [QRM61663.1]
GT19
  F3P66_07360 (LpxB) [QRM59283.1]
GT21
  F3P66_05230 [QRM58904.1]
GT25
  F3P66_03965 [QRM58682.1]
  F3P66_05275 [QRM58911.1]
GT26
  F3P66_02380 [QRM60556.1]
GT28
  F3P66_03790 (MurG) [QRM58650.1]
GT30
  F3P66_10965 [QRM59903.1]
GT32
  F3P66_01310 [QRM60541.1]
  F3P66_10180 [QRM59774.1]
GT35
  F3P66_19975 [QRM61666.1]
GT41
  F3P66_19460 [QRM61574.1]
GT51
  F3P66_18020 (PbpC) [QRM62406.1]
  F3P66_07590 [QRM59324.1]
  F3P66_00620 (MtgA) [QRM60536.1]
  F3P66_09710 [QRM59688.1]
  F3P66_13995 [QRM60430.1]
GT84+GH189+GH94
  F3P66_00570 [QRM58081.1]
GT119
  F3P66_03785 (FtsW) [QRM58649.1]
GT121
  F3P66_12065 [QRM60091.1]
GTnc
  F3P66_11530 (fragment) [QRM60001.1]
  F3P66_10830 [QRM59880.1]
CE4
  F3P66_02610 (PuuE) [QRM58441.1]
  F3P66_02125 [QRM58361.1]
CE9
  F3P66_01195 (NagA) [QRM58199.1]
CE11
  F3P66_03835 [QRM58658.1]
CBM48+GH13
  F3P66_19950 (GlgX) [QRM61661.1]
  F3P66_19970 (GlgB) [QRM61665.1]
CBM50
  F3P66_18415 [QRM61403.1]
  F3P66_09005 [QRM59570.1]
CBM50+CBM50
  F3P66_05795 [QRM59003.1]